mRNA surveillance pathway - Brugia malayi (filaria)
KEGG pathway bmy03015
Organism: Brugia malayi (filaria) (Eukaryotes > Animals > other Ecdysozoa > Nematodes)
Projected from a reference pathway through KEGG orthologs, so not all of it need apply to this organism.
Only part of this genome's gene assignments is listed here.
Class: Genetic Information Processing > Translation

[Interactions and regulation (reference wiring, genes placed by orthology)]
Bma-ncbp-1.1/Bma-ncbp-1.2 binds Bma-ncbp-2 and Bma-smg-2.
Bm10936/Bma-cfim-1 binds Bma-cfim-2.
Bma-clpf-1 binds Bma-pcf-11.
The complex of Bma-fipp-1 + Bma-cpsf-3 + Bma-cpsf-2 + Bma-cpsf-1 + Bm8895/Bma-cpsf-4 binds the complex of Bma-pfs-2 + Bm10090 group (Bm10090, Bm12493, Bm17313, Bm18176, Bm2117, Bm3957, Bm4031, Bm4558, Bm5295, Bm5508, Bm6763, Bm7394, Bm9975, Bma-gsp-1, Bma-gsp-2) + Bma-ssup-72.2.
Bm2230 binds Bma-nxt-1.
Bma-symk-1 binds the complex of Bma-cpf-1 + Bma-cpf-2 + Bma-suf-1.
Bma-msi-1 binds Bm7261/Bm8777.
Bma-erfa-1 binds the complex of Bma-smg-2 + Bma-smg-3.
The complex of Bma-smg-2 + Bma-smg-3 binds Bma-erfa-3.
Bma-erfa-3 binds Bm7261/Bm8777.
Bm4860 binds Bma-pelo-1.

[Genes]
Bm2354 (BM_BM2354): mRNA (guanine-N7-)-methyltransferase [K00565; EC 2.1.1.56]
Bma-erfa-1 (BM_BM13754): peptide chain release factor subunit 1 [K03265]
Bma-erfa-3 (BM_BM4658): peptide chain release factor subunit 3 [K03267]
Bma-paa-1 (BM_BM13681): protein phosphatase PP2A regulatory subunit, putative [K03456]
Bma-sur-6 (BM_BM3616): serine/threonine-protein phosphatase 2A regulatory subunit B [K04354]
Bma-let-92 (BM_BM13713): Uncharacterized protein [K04382; EC 3.1.3.16]
Bm9899 (BM_BM9899): Uncharacterized protein [K04382; EC 3.1.3.16]
Bma-symk-1 (BM_BM3579): symplekin [K06100]
Bm10090 (BM_BM10090): Uncharacterized protein [K06269; EC 3.1.3.16]
Bm12493 (BM_BM12493): Uncharacterized protein [K06269; EC 3.1.3.16]
Bm17313 (BM_BM17313): serine/threonine-protein phosphatase PP1 catalytic subunit [K06269; EC 3.1.3.16]
Bm18176 (BM_BM18176): Uncharacterized protein [K06269; EC 3.1.3.16]
Bm2117 (BM_BM2117): Uncharacterized protein [K06269; EC 3.1.3.16]
Bma-gsp-1 (BM_BM3699): T-cell receptor beta chain ANA 11, putative [K06269; EC 3.1.3.16]
Bm3957 (BM_BM3957): Ser/Thr protein phosphatase family protein [K06269; EC 3.1.3.16]
Bm4031 (BM_BM4031): Serine/threonine protein phosphatase PP1-gamma catalytic subunit, putative [K06269; EC 3.1.3.16]
Bm4558 (BM_BM4558): Uncharacterized protein [K06269; EC 3.1.3.16]
Bm5295 (BM_BM5295): serine/threonine-protein phosphatase PP1 catalytic subunit [K06269; EC 3.1.3.16]
Bm5508 (BM_BM5508): Uncharacterized protein [K06269; EC 3.1.3.16]
Bma-gsp-2 (BM_BM6157): Serine/threonine protein phosphatase F56C9.1 in chromosomeIII, putative [K06269; EC 3.1.3.16]
Bm6763 (BM_BM6763): Uncharacterized protein [K06269; EC 3.1.3.16]
Bm7394 (BM_BM7394): Uncharacterized protein [K06269; EC 3.1.3.16]
Bm9975 (BM_BM9975): Uncharacterized protein [K06269; EC 3.1.3.16]
Bma-pelo-1 (BM_BM5411): protein pelota [K06965]
Bma-rsa-1 (BM_BM8323): serine/threonine-protein phosphatase 2A regulatory subunit B'' [K11583]
Bma-pptr-2 (BM_BM2179): serine/threonine-protein phosphatase 2A regulatory subunit B' [K11584]
Bma-pptr-1 (BM_BM6242): serine/threonine-protein phosphatase 2A regulatory subunit B' [K11584]
Bma-hel-1 (BM_BM13698): putative ATP-dependent RNA helicase p47 homolog, putative [K12812; EC 5.6.2.7]
Bma-rnp-4 (BM_BM5285): Uncharacterized protein [K12876]
Bma-mag-1 (BM_BM5312): Uncharacterized protein [K12877]
Bm10327 (BM_BM10327): RNA and export factor binding protein 2, putative [K12881]
Bma-ncbp-1.1 (BM_BM10285): ncbp1-prov protein-like [K12882]
Bma-ncbp-1.2 (BM_BM3810): Uncharacterized protein [K12882]
Bma-ncbp-2 (BM_BM3604): nuclear cap binding protein subunit 2, putative [K12883]
Bm13697 (BM_BM13697): ATP-dependent helicase DDX48, putative [K13025; EC 5.6.2.7]
Bma-pnn-1 (BM_BM8901): pinin/SDK/memA/ protein conserved region containing protein [K13114]
Bm7261 (BM_BM7261): polyadenylate-binding protein 1, putative [K13126]
Bm8777 (BM_BM8777): polyadenylate-binding protein 4, putative [K13126]
Bm2230 (BM_BM2230): nuclear RNA export factor [K14284]
Bma-nxt-1 (BM_BM7039): NTF2-related export protein 1/2 [K14285]
Bm5871 (BM_BM5871): partner of Y14 and mago [K14294]
Bm9866 (BM_BM9866): partner of Y14 and mago [K14294]
Bm2247 (BM_BM2247): histone deacetylase complex subunit SAP18 [K14324]
Bma-rnp-5 (BM_BM4768): RNA-binding protein with serine-rich domain 1 [K14325]
Bma-smg-2 (BM_BM6673): regulator of nonsense transcripts 1 [K14326; EC 5.6.2.5, 5.6.2.3]
Bma-smg-3 (BM_BM7096): regulator of nonsense transcripts 2 [K14327]
Bm6348 (BM_BM6348): poly(A) polymerase [K14376; EC 2.7.7.19]
Bm2265 (BM_BM2265): polyadenylate-binding protein 2 [K14396]
Bm9980 (BM_BM9980): polyadenylate-binding protein 2 [K14396]
Bm10936 (BM_BM10936): cleavage and polyadenylation specificity factor subunit 5 [K14397]
Bma-cfim-1 (BM_BM4067): cleavage and polyadenylation specificity factor subunit 5 [K14397]
Bma-cfim-2 (BM_BM8361): cleavage and polyadenylation specificity factor subunit 6/7 [K14398]
Bma-clpf-1 (BM_BM13976): polyribonucleotide 5'-hydroxyl-kinase [K14399; EC 2.7.1.78]
Bma-pcf-11 (BM_BM5419): pre-mRNA cleavage complex 2 protein Pcf11 [K14400]
Bma-cpsf-1 (BM_BM7151): cleavage and polyadenylation specificity factor subunit 1 [K14401]
Bma-cpsf-2 (BM_BM3242): cleavage and polyadenylation specificity factor subunit 2 [K14402]
Bma-cpsf-3 (BM_BM13814): cleavage and polyadenylation specificity factor subunit 3 [K14403; EC 3.1.27.-]
Bma-cpsf-4 (BM_BM3301): cleavage and polyadenylation specificity factor subunit 4 [K14404]
Bm8895 (BM_BM8895): cleavage and polyadenylation specificity factor subunit 4 [K14404]
Bma-fipp-1 (BM_BM3760): pre-mRNA 3'-end-processing factor FIP1 [K14405]
Bma-cpf-1 (BM_BM3668): cleavage stimulation factor subunit 1 [K14406]
Bma-cpf-2 (BM_BM4452): cleavage stimulation factor subunit 2 [K14407]
Bma-suf-1 (BM_BM3670): cleavage stimulation factor subunit 3 [K14408]
Bma-msi-1 (BM_BM9758): RNA-binding protein Musashi [K14411]
Bm4860 (BM_BM4860): elongation factor 1 alpha-like protein [K14416]
Bma-pfs-2 (BM_BM5242): polyadenylation factor subunit 2 [K15542]
Bma-ssup-72.2 (BM_BM5764): RNA polymerase II subunit A C-terminal domain phosphatase SSU72 [K15544; EC 3.1.3.16]
Bma-ddx-19 (BM_BM5651): ATP-dependent RNA helicase DDX19/DBP5 [K18655; EC 5.6.2.7]
Bm10439 (BM_BM10439): TAR DNA-binding protein 43 [K23600]
Bma-tdp-1 (BM_BM4094): TAR DNA-binding protein 43 [K23600]
Bm4095 (BM_BM4095): TAR DNA-binding protein 43 [K23600]
